AMP biosynthesis via de novo pathway in Rickenella mellea

Class: Purine metabolism. Proteins placed by automatic annotation (unreviewed entries).

Sub-pathway: AMP from IMP
Step 1 of 2: adenylosuccinate synthase (EC 6.3.4.4). Genes: BD410DRAFT_820001 (A0A4Y7QAK2)
  IMP + L-aspartate + GTP = N(6)-(1,2-dicarboxyethyl)-AMP + GDP + phosphate + 2 H(+) [RHEA:15753]
Step 2 of 2: adenylosuccinate lyase (EC 4.3.2.2). Genes: BD410DRAFT_783067 (A0A4Y7QI74)
  (2S)-2-[5-amino-1-(5-phospho-beta-D-ribosyl)imidazole-4-carboxamido]succinate = 5-amino-1-(5-phospho-beta-D-ribosyl)imidazole-4-carboxamide + fumarate [RHEA:23920]
  N(6)-(1,2-dicarboxyethyl)-AMP = fumarate + AMP [RHEA:16853]
